D-glycero-D-manno-heptose 7-phosphate biosynthesis in Zestomonas carbonaria

Class: Carbohydrate biosynthesis. Proteins placed by automatic annotation (unreviewed entries).

Sub-pathway: D-glycero-alpha-D-manno-heptose 7-phosphate and D-glycero-beta-D-manno-heptose 7-phosphate from sedoheptulose 7-phosphate
Step 1 of 1: D-sedoheptulose-7-phosphate isomerase (EC 5.3.1.28). Genes: gmhA (PSEWESI4_01093, A0A7U7I876)
  2 D-sedoheptulose 7-phosphate = D-glycero-alpha-D-manno-heptose 7-phosphate + D-glycero-beta-D-manno-heptose 7-phosphate [RHEA:27489]
